Aminoacyl-tRNA synthetases in Kitasatospora setae KM-6054

Genome GCF_000269985.1 (Actinomycetota); 23 of 26 orthologous groups present.

- AlaS, Alanyl-tRNA synthetase (COG0013; EC 6.1.1.7): KSE_RS06895 (WP_014134568.1, 888 aa)
- AsnS, Aspartyl/asparaginyl-tRNA synthetase (COG0017; EC 6.1.1.22): KSE_RS18130 (WP_014136784.1, 435 aa)
- ArgS, Arginyl-tRNA synthetase (COG0018; EC 6.1.1.19): KSE_RS16505 (WP_014136458.1, 498 aa), KSE_RS16525 (WP_051055850.1, 580 aa), KSE_RS24665 (WP_014138075.1, 551 aa)
- AspS, Aspartyl-tRNA synthetase (COG0173; EC 6.1.1.12): KSE_RS06945 (WP_014134578.1, 600 aa)
- CysS, Cysteinyl-tRNA synthetase (COG0215; EC 6.1.1.16): KSE_RS17015 (WP_014136559.1, 464 aa), KSE_RS19950 (WP_014137144.1, 461 aa), KSE_RS32825 (WP_014139694.1, 409 aa)
- GatA, Asp-tRNAAsn/Glu-tRNAGln amidotransferase A subunit or related amidase (COG0154; EC 6.3.5.7): KSE_RS05210 (WP_014134226.1, 505 aa), KSE_RS25045 (WP_014138151.1, 551 aa), KSE_RS25240 (WP_193365981.1, 500 aa)
- GatB, Asp-tRNAAsn/Glu-tRNAGln amidotransferase B subunit (COG0064): KSE_RS25250 (WP_014138191.1, 499 aa)
- GatC, Asp-tRNAAsn/Glu-tRNAGln amidotransferase C subunit (COG0721): KSE_RS25235 (WP_014138188.1, 98 aa)
- GRS1, Glycyl-tRNA synthetase (COG0423; EC 6.1.1.14): KSE_RS12445 (WP_014135666.1, 460 aa)
- HisS, Histidyl-tRNA synthetase (COG0124; EC 6.1.1.21): KSE_RS06950 (WP_033258148.1, 420 aa)
- IleS, Isoleucyl-tRNA synthetase (COG0060; EC 6.1.1.5): KSE_RS10405 (WP_014135256.1, 1043 aa)
- LeuS, Leucyl-tRNA synthetase (COG0495; EC 6.1.1.4): KSE_RS12700 (WP_014135717.1, 959 aa)
- LysU, Lysyl-tRNA synthetase (class II) (COG1190; EC 6.1.1.6): KSE_RS16820 (WP_014136521.1, 530 aa)
- LysS, Lysyl-tRNA synthetase (class I) (COG1384; EC 6.1.1.6): KSE_RS28915 (WP_014138911.1, 558 aa)
- MetG, Methionyl-tRNA synthetase (COG0143; EC 6.1.1.10): KSE_RS08785 (WP_014134931.1, 515 aa), KSE_RS14820 (WP_014136128.1, 569 aa), KSE_RS22785 (WP_014137703.1, 534 aa)
- PheS, Phenylalanyl-tRNA synthetase alpha subunit (COG0016; EC 6.1.1.20): KSE_RS04200 (WP_014134028.1, 394 aa), KSE_RS07410 (WP_014134664.1, 373 aa)
- PheT, Phenylalanyl-tRNA synthetase beta subunit (COG0072; EC 6.1.1.20): KSE_RS07405 (WP_014134663.1, 836 aa)
- ProS, Prolyl-tRNA synthetase (COG0442; EC 6.1.1.15): KSE_RS02675 (WP_014133722.1, 556 aa), KSE_RS18655 (WP_014136885.1, 586 aa), KSE_RS25615 (WP_014138262.1, 470 aa)
- SerS, Seryl-tRNA synthetase (COG0172; EC 6.1.1.11): KSE_RS04410 (WP_014134070.1, 420 aa), KSE_RS13435 (WP_014135855.1, 422 aa), KSE_RS17850 (WP_014136728.1, 431 aa), KSE_RS20195 (WP_014137191.1, 426 aa), KSE_RS32265 (WP_014139583.1, 292 aa)
- TrpS, Tryptophanyl-tRNA synthetase (COG0180; EC 6.1.1.2): KSE_RS13150 (WP_014135800.1, 359 aa), KSE_RS15070 (WP_014136176.1, 345 aa)
- TyrS, Tyrosyl-tRNA synthetase (COG0162; EC 6.1.1.1): KSE_RS06465 (WP_033259523.1, 469 aa), KSE_RS28320 (WP_014138796.1, 421 aa)
- ThrS, Threonyl-tRNA synthetase (COG0441; EC 6.1.1.3): KSE_RS07075 (WP_014134604.1, 659 aa)
- ValS, Valyl-tRNA synthetase (COG0525; EC 6.1.1.9): KSE_RS12875 (WP_014135749.1, 879 aa)
Not found in this genome: GlyS (COG0751), GlyQ (COG0752), SepRS (COG2024)
